Path2Models BMID000000141763: Fructose and mannose metabolism
Organism: Leishmania major strain Friedlin
16 reactions and 27 genes.
The model assigns no subsystems; reactions are grouped by the KEGG pathway of their KEGG reaction, so a group may be only a fragment of its pathway. Arrows are two-way because the pipeline did not curate directions.

1. D-fructose-1,6-bisphosphate D-glyceraldehyde-3-phosphate-lyase (glycerone-phosphate-forming), EC 4.1.2.13
   D-fructofuranose 1,6-bisphosphate(4-) ⇌ D-glyceraldehyde 3-phosphate + glycerone phosphate  (intracellular)
   Genes: ALD or MetaCyc_G3IU_601_MONOMER

2. D-glyceraldehyde-3-phosphate aldose-ketose-isomerase, EC 5.3.1.1
   glycerone phosphate ⇌ D-glyceraldehyde 3-phosphate  (intracellular)
   Genes: LMJF_24_0850 or MetaCyc_G3IU_4893_MONOMER

3. D-Fructose 1-phosphate D-glyceraldehyde-3-phosphate-lyase, EC 4.1.2.13
   D-glyceraldehyde + glycerone phosphate ⇌ D-fructofuranose 1-phosphate(2-)  (intracellular)
   Genes: ALD or MetaCyc_G3IU_601_MONOMER

4. D-Fructose-1,6-bisphosphate 1-phosphohydrolase, EC 3.1.3.11
   H2O + D-fructofuranose 1,6-bisphosphate(4-) ⇌ beta-D-fructofuranose 6-phosphate(2-) + phosphate  (intracellular)
   Genes: FBP or MetaCyc_G3IU_8083_MONOMER

5. ATP:D-fructose 6-phosphotransferase, EC 2.7.1.1, 2.7.1.4
   H(+) + ADP + beta-D-fructofuranose 6-phosphate(2-) ⇌ beta-D-fructofuranose + ATP  (intracellular)
   Genes: LMJF_21_0240 or LMJF_21_0250 or MetaCyc_G3IU_5553_MONOMER or MetaCyc_G3IU_5554_MONOMER

6. beta-D-fructose-2,6-bisphosphate 2-phosphohydrolase, EC 3.1.3.25, 3.1.3.46
   H2O + beta-D-fructofuranose 2,6-bisphosphate(4-) ⇌ beta-D-fructofuranose 6-phosphate(2-) + phosphate  (intracellular)
   Genes: LMJF_26_0310 or LMJF_36_0150 or MetaCyc_G3IU_714_MONOMER

7. D-mannose-6-phosphate aldose-ketose-isomerase, EC 5.3.1.8
   beta-D-fructofuranose 6-phosphate(2-) ⇌ D-mannopyranose 6-phosphate(2-)  (intracellular)
   Genes: PMI or MetaCyc_G3IU_2388_MONOMER

8. ATP:D-mannose 6-phosphotransferase, EC 2.7.1.1, 2.7.1.7
   H(+) + D-mannopyranose 6-phosphate(2-) + ADP ⇌ D-mannopyranose + ATP  (intracellular)
   Genes: LMJF_21_0240 or LMJF_21_0250 or MetaCyc_G3IU_5554_MONOMER or MetaCyc_G3IU_5553_MONOMER

9. Protein-N(pai)-phosphohistidine:sugar N(pai)-phosphotransferase, EC 2.7.1.69
   2 H(+) + D-mannopyranose 6-phosphate(2-) + Protein histidine ⇌ D-mannopyranose + Protein N(pi)-phospho-L-histidine  (intracellular)
   Genes: LMJF_21_0240 or LMJF_21_0250

10. D-mannose 6-phosphate 1,6-phosphomutase, EC 5.4.2.8
   alpha-D-mannose 1-phosphate(2-) ⇌ D-mannopyranose 6-phosphate(2-)  (intracellular)
   Genes: PMM or MetaCyc_G3IU_1363_MONOMER or MetaCyc_G3IU_528_MONOMER

11. ATP:D-fructose-6-phosphate 1-phosphotransferase, EC 2.7.1.11
   H(+) + D-fructofuranose 1,6-bisphosphate(4-) + ADP ⇌ ATP + beta-D-fructofuranose 6-phosphate(2-)  (intracellular)
   Genes: FBP or MetaCyc_G3IU_3322_MONOMER

12. ATP:D-fructose-6-phosphate 2-phosphotransferase, EC 2.7.1.105, 2.7.1.11
   H(+) + beta-D-fructofuranose 2,6-bisphosphate(4-) + ADP ⇌ ATP + beta-D-fructofuranose 6-phosphate(2-)  (intracellular)
   Genes: MetaCyc_G3IU_8219_MONOMER or MetaCyc_G3IU_4455_MONOMER

13. ATP:6-deoxy-L-galactose 1-phosphotransferase, EC 2.7.1.52
   H(+) + beta-L-fucose 1-phosphate(2-) + ADP ⇌ ATP + L-fucose  (intracellular)
   Genes: LMJF_16_0440 or LMJF_16_0480 or MetaCyc_G3IU_6402_MONOMER or MetaCyc_G3IU_6398_MONOMER

14. GTP:beta-L-fucose-1-phosphate guanylyltransferase, EC 2.7.7.30
   H(+) + beta-L-fucose 1-phosphate(2-) + GTP ⇌ diphosphate(3-) + GDP-beta-L-fucose(2-)  (intracellular)

15. GTP:alpha-D-mannose-1-phosphate guanylyltransferase, EC 2.7.7.13
   H(+) + GTP + alpha-D-mannose 1-phosphate(2-) ⇌ diphosphate(3-) + GDP-alpha-D-mannose  (intracellular)
   Genes: GDPMP or MetaCyc_G3IU_5166_MONOMER

16. GDP:D-mannose-1-phosphate guanylyltransferase, EC 2.7.7.22
   H(+) + GDP-alpha-D-mannose + phosphate ⇌ H(+) + GDP(2-) + alpha-D-mannose 1-phosphate(2-)  (intracellular)
   Genes: GDPMP